Polypeptide chain elongation in Citrifermentans bremense

Class: Protein biosynthesis. Proteins placed by automatic annotation (unreviewed entries).

Other members. Genes: efp (GEOBRER4_n0419, A0A6S6LW09), efp (GEOBRER4_n1953, A0A6S6M681)
